MapMan bin: RNA biosynthesis > RNA polymerase II-dependent transcription > transcription co-activation > TAF module shared with SAGA/TFIId complexes > component TAF6
Species: Oryza sativa Kitaake
Database: MapMan bin assignment (PLAZA 5.0)
Identifier: 15.3.4.1.2
Parent bin: RNA biosynthesis > RNA polymerase II-dependent transcription > transcription co-activation > TAF module shared with SAGA/TFIId complexes

Genes assigned to this bin (1):
- OsKitaake01g183900
